Organism: Triticum dicoccoides
Source: MapMan bin assignment (PLAZA 5.0)

Methylcrotonoyl-CoA carboxylase heterodimer (3):
TRIDC5AG008180, LOC119329052, LOC119287719

Hydroxymethylglutaryl-CoA lyase (4):
LOC119308361, TRIDC3AG025790, TRIDC3BG029550, TRIDC5AG023350

Methylglutaconyl-CoA hydratase (3):
LOC119323526, TRIDC6BG044360, LOC119317311

MapMan bin: Amino acid metabolism > degradation > branched-chain amino acid > leucine
Identifier: 4.2.7.5
Parent bin: Amino acid metabolism > degradation > branched-chain amino acid
Child terms with annotated genes: Amino acid metabolism > degradation > branched-chain amino acid > leucine > methylcrotonoyl-CoA carboxylase heterodimer (3); Amino acid metabolism > degradation > branched-chain amino acid > leucine > hydroxymethylglutaryl-CoA lyase (4); Amino acid metabolism > degradation > branched-chain amino acid > leucine > methylglutaconyl-CoA hydratase (3)
